Organism: Anabaena cylindrica PCC 7122, genome GCF_000317695.1 (Cyanobacteriota); 9 of 12 orthologous groups of one pathway present.

- MenF, Isochorismate synthase (COG1169; EC 5.4.4.2): ANACY_RS21835 (WP_015216391.1, 469 aa)
- MenD, 2-succinyl-5-enolpyruvyl-6-hydroxy-3-cyclohexene-1-carboxylate synthase (COG1165; EC 2.2.1.9): ANACY_RS17470 (WP_015215546.1, 573 aa)
- MenH, 2-succinyl-6-hydroxy-2,4-cyclohexadiene-1-carboxylate synthase (COG0596; EC 4.2.99.20): ANACY_RS02050 (WP_015212672.1, 298 aa), ANACY_RS02740 (WP_015212804.1, 301 aa), ANACY_RS03305 (WP_015212911.1, 308 aa), ANACY_RS04510 (WP_015213143.1, 269 aa), ANACY_RS05165 (WP_015213273.1, 324 aa), ANACY_RS05675 (WP_015213361.1, 274 aa), ANACY_RS05715 (WP_015213367.1, 292 aa), ANACY_RS09775 (WP_015214121.1, 309 aa), ANACY_RS11115 (WP_015214340.1, 311 aa), ANACY_RS11720 (WP_015214454.1, 289 aa), ANACY_RS11780 (WP_042465966.1, 278 aa), ANACY_RS13075 (WP_015214712.1, 271 aa), ANACY_RS13645 (WP_015214820.1, 312 aa), ANACY_RS14940 (WP_015215060.1, 330 aa), ANACY_RS17235 (WP_015215498.1, 296 aa), ANACY_RS17845 (WP_015215613.1, 295 aa), ANACY_RS18025 (WP_015215650.1, 275 aa), ANACY_RS18415 (WP_015215728.1, 315 aa), ANACY_RS23425 (WP_015216706.1, 294 aa), ANACY_RS24715 (WP_015216967.1, 298 aa), ANACY_RS26305 (WP_015217274.1, 283 aa), ANACY_RS27395 (WP_015217494.1, 298 aa), ANACY_RS27485 (WP_015217511.1, 295 aa)
- MenE/FadK, O-succinylbenzoic acid-CoA ligase (COG0318; EC 6.2.1.26): ANACY_RS06410 (WP_015213479.1, 3090 aa), ANACY_RS21850 (WP_015216394.1, 455 aa), ANACY_RS22320 (WP_015216488.1, 612 aa), ANACY_RS27640 (WP_015217542.1, 497 aa)
- MenB, 1,4-dihydroxy-2-naphthoyl-CoA synthase (COG0447; EC 4.1.3.36): ANACY_RS07620 (WP_015213700.1, 277 aa)
- FadM, 1,4-dihydroxy-2-naphthoyl-CoA hydrolase (COG0824; EC 3.1.2.28): ANACY_RS09300 (WP_015214026.1, 147 aa), ANACY_RS12410 (WP_015214589.1, 165 aa), ANACY_RS21855 (WP_015216395.1, 149 aa)
- MenA, 1,4-dihydroxy-2-naphthoate polyprenyltransferase (COG1575; EC 2.5.1.74): ANACY_RS21840 (WP_015216392.1, 299 aa)
- Add, 6-amino-6-deoxyfutalosine deaminase (COG1816; EC 3.5.4.40): ANACY_RS19225 (WP_015215878.1, 345 aa)
- MtnN, Futalosine hydrolase (COG0775; EC 3.2.2.26): ANACY_RS09405 (WP_015214047.1, 221 aa)
Not found in this genome: MenC (COG1441), MqnA (COG1427), MqnD (COG2107)

Pathway or system: Menaquinone biosynthesis.
